Pathway: Purine metabolism - Candidatus Hoaglandella endobia
KEGG pathway hed00230
Organism: Candidatus Hoaglandella endobia (Prokaryotes > Bacteria > Enterobacteria > Hoaglandella)
The steps and any description are KEGG's general ones. This genome's genes are matched to them by orthology.
Class: Metabolism > Nucleotide metabolism

Guanine ribonucleotide biosynthesis, IMP => GDP,GTP (module M00050, partly present):
(1) IMP => Xanthosine 5'-phosphate. IMP + NAD+ + H2O <=> Xanthosine 5'-phosphate + NADH + H+ (R01130, EC 1.1.1.205). Catalysed by IMP dehydrogenase: guaB (TPER_HE00193).
(2) Xanthosine 5'-phosphate => GMP. ATP + Xanthosine 5'-phosphate + Ammonia <=> AMP + Diphosphate + GMP (R01230, EC 6.3.5.2). Catalysed by GMP synthase (glutamine-hydrolysing): guaA (TPER_HE00194). Alternatively: ATP + Xanthosine 5'-phosphate + L-Glutamine + H2O <=> AMP + Diphosphate + GMP + L-Glutamate (R01231, EC 6.3.5.2). Catalysed by GMP synthase (glutamine-hydrolysing): guaA.
(3) GMP <=> GDP. ATP + GMP <=> ADP + GDP (R00332, EC 2.7.4.8). Catalysed by guanylate kinase: gmk (TPER_HE00527).
(4) GDP <=> GTP. Reaction R00330. No gene is listed for this step.

Adenine ribonucleotide biosynthesis, IMP => ADP,ATP (module M00049, partly present):
(1) IMP => N6-(1,2-Dicarboxyethyl)-AMP. GTP + IMP + L-Aspartate <=> GDP + Orthophosphate + N6-(1,2-Dicarboxyethyl)-AMP (R01135, EC 6.3.4.4). Catalysed by adenylosuccinate synthase: purA (TPER_HE00479).
(2) N6-(1,2-Dicarboxyethyl)-AMP => AMP. N6-(1,2-Dicarboxyethyl)-AMP <=> Fumarate + AMP (R01083, EC 4.3.2.2). Catalysed by adenylosuccinate lyase: purB (TPER_HE00276).
(3) AMP <=> ADP. ATP + AMP <=> 2 ADP (R00127, EC 2.7.4.3). Catalysed by adenylate kinase: adk (TPER_HE00435).
(4) ADP <=> ATP. Reaction R00331. No gene is listed for this step.

Further reactions:
  1-(5'-Phosphoribosyl)-5-amino-4-(N-succinocarboxamide)-imidazole <=> 1-(5'-Phosphoribosyl)-5-amino-4-imidazolecarboxamide. 1-(5'-Phosphoribosyl)-5-amino-4-(N-succinocarboxamide)-imidazole <=> Fumarate + 1-(5'-Phosphoribosyl)-5-amino-4-imidazolecarboxamide (R04559, EC 4.3.2.2). Catalysed by adenylosuccinate lyase: purB.
  D-Ribose 5-phosphate => 5-Phospho-alpha-D-ribose 1-diphosphate. ATP + D-Ribose 5-phosphate <=> AMP + 5-Phospho-alpha-D-ribose 1-diphosphate (R01049, EC 2.7.6.1). Catalysed by ribose-phosphate pyrophosphokinase: prs (TPER_HE00316).
  Hypoxanthine => IMP. IMP + Diphosphate <=> Hypoxanthine + 5-Phospho-alpha-D-ribose 1-diphosphate (R01132, EC 2.4.2.8). Catalysed by hypoxanthine phosphoribosyltransferase: hpt (TPER_HE00360).
  dAMP <=> dADP. ATP + dAMP <=> ADP + dADP (R01547, EC 2.7.4.3). Catalysed by adenylate kinase: adk.
  Xanthine => Xanthosine 5'-phosphate. Xanthosine 5'-phosphate + Diphosphate <=> Xanthine + 5-Phospho-alpha-D-ribose 1-diphosphate (R02142, EC 2.4.2.8). Catalysed by hypoxanthine phosphoribosyltransferase: hpt.
  P1,P4-Bis(5'-adenosyl)tetraphosphate => ADP. P1,P4-Bis(5'-adenosyl)tetraphosphate + H2O <=> 2 ADP (R00125, EC 3.6.1.41). Catalysed by bis(5'-nucleosyl)-tetraphosphatase (symmetrical): apaH (TPER_HE00407).
  ADP => dADP. dADP + Thioredoxin disulfide + H2O <=> Thioredoxin + ADP (R02017, EC 1.17.4.1). Catalysed by ribonucleoside-diphosphate reductase alpha chain: nrdA (TPER_HE00272); ribonucleoside-diphosphate reductase beta chain: nrdB (TPER_HE00271).
  Guanine => GMP. GMP + Diphosphate <=> Guanine + 5-Phospho-alpha-D-ribose 1-diphosphate (R01229, EC 2.4.2.8). Catalysed by hypoxanthine phosphoribosyltransferase: hpt.
  GDP => dGDP. dGDP + Thioredoxin disulfide + H2O <=> GDP + Thioredoxin (R02019, EC 1.17.4.1). Catalysed by ribonucleoside-diphosphate reductase alpha chain: nrdA; ribonucleoside-diphosphate reductase beta chain: nrdB.
  dGMP <=> dGDP. ATP + dGMP <=> ADP + dGDP (R02090, EC 2.7.4.8). Catalysed by guanylate kinase: gmk.
  N6-Succino-2-amino-2'-deoxyadenylate => dZMP. N6-Succino-2-amino-2'-deoxyadenylate <=> dZMP + Fumarate (R12851, EC 4.3.2.2). Catalysed by adenylosuccinate lyase: purB.
  dZMP => dZDP. dZMP + ATP <=> dZDP + ADP (R12852, EC 2.7.4.8). Catalysed by guanylate kinase: gmk.
  alpha-D-Ribose 1-phosphate <=> D-Ribose 5-phosphate (R01057, EC 5.4.2.2). Catalysed by phosphoglucomutase: pgm (TPER_HE00547).

Modules complete in this genome:
  PRPP biosynthesis, ribose-5P => PRPP (M00005)
